Phosphatidylglycerol biosynthesis in Todus mexicanus

Class: Phospholipid metabolism. Proteins placed by automatic annotation (unreviewed entries).

Sub-pathway: phosphatidylglycerol from CDP-diacylglycerol
Step 1 of 2: CDP-diacylglycerol--glycerol-3-phosphate 1-phosphatidyltransferase (EC 2.7.8.5). Genes: Pgs1 (TODMEX_R00608, A0A851DVE8)
  a CDP-1,2-diacyl-sn-glycerol + sn-glycerol 3-phosphate = a 1,2-diacyl-sn-glycero-3-phospho-(1'-sn-glycero-3'-phosphate) + CMP + H(+) [RHEA:12593]
